Pathway: Mycolic acid biosynthesis - Candidatus Riesia pediculischaeffi
KEGG pathway rped00074
Organism: Candidatus Riesia pediculischaeffi (Prokaryotes > Bacteria > Enterobacteria > Riesia)
Genes are placed on KEGG's reference pathway by orthology. The organism may not use every step.
Only part of this genome's gene assignments is listed here.
Class: Metabolism > Lipid metabolism

## Reactions
Malonyl-CoA + Acyl-carrier protein => Malonyl-[acyl-carrier protein]. Malonyl-CoA + Acyl-carrier protein <=> CoA + Malonyl-[acyl-carrier protein] (R01626, EC 2.3.1.39). Catalysed by [acyl-carrier-protein] S-malonyltransferase: AOQ87_00915.
